A KEGG organism pathway
Organism: Thermococcus gorgonarius (Prokaryotes > Archaea > Methanobacteriota > Thermococcus)
Genes are placed on KEGG's reference pathway by orthology. The organism may not use every step.

Reactions:
* L-Tyrosine <=> 3-(4-Hydroxyphenyl)pyruvate. L-Tyrosine + 2-Oxoglutarate <=> 3-(4-Hydroxyphenyl)pyruvate + L-Glutamate (R00734, EC 2.6.1.1). Catalysed by aspartate aminotransferase: A3K92_02075.
* L-Tyrosine => Tyramine. L-Tyrosine <=> Tyramine + CO2 (R00736, EC 4.1.1.25). Catalysed by tyrosine decarboxylase / aspartate 1-decarboxylase: A3K92_00035.

This pathway is Tyrosine metabolism - Thermococcus gorgonarius.
KEGG pathway tgg00350
Class: Metabolism > Amino acid metabolism
